Solute transport > carrier-mediated transport > plastidial iron permease (PIC1)
Miscanthus sinensis, MapMan bin assignment (PLAZA 5.0)

Identifier: 24.2.24
Parent bin: Solute transport > carrier-mediated transport

Genes assigned to this bin (4):
- Misin07G068700
- Misin08G068500
- Misin18G202100
- Misin19G209500
